Heme O biosynthesis in Myroides indicus

Class: Porphyrin-containing compound metabolism. Proteins placed by automatic annotation (unreviewed entries).

Sub-pathway: heme O from protoheme
Step 1 of 1: heme o synthase (EC 2.5.1.141). Genes: ctaB (C8P70_10617, A0A4R7F4J0)
  heme b + (2E,6E)-farnesyl diphosphate + H2O = Fe(II)-heme o + diphosphate [RHEA:28070]
